Protoheme biosynthesis in Solimonas fluminis

Class: Porphyrin-containing compound metabolism. Proteins placed by automatic annotation (unreviewed entries).

Sub-pathway: protoheme from protoporphyrin-IX
Step 1 of 1: protoporphyrin ferrochelatase (EC 4.98.1.1); coproporphyrin ferrochelatase (EC 4.99.1.9). Genes: hemH (C3942_12545, A0A2S5TFB1)
  heme b + 2 H(+) = protoporphyrin IX + Fe(2+) [RHEA:22584]
  Fe-coproporphyrin III + 2 H(+) = coproporphyrin III + Fe(2+) [RHEA:49572]

Not placed at a step:
Other members. Genes: C3942_13800 (A0A2S5TED1)
